Organism: Bos taurus

Inferred computationally, by protein orthology, from the curated human pathway; names of forms and residue numbers follow that pathway's proteins.

Steps in order:

Step 1: Formation of Cyclin A:Cdk2 complexes
CCNA + CDK2 -> CCNA:CDK2
Takes place in: cytosol
Where:
  CCNA = any of CCNA1, CCNA2
  CCNA:CDK2 = complex of CCNA, CDK2
PMID: 1312467
Next: step 2

Step 2: Translocation of Cyclin A:Cdk2 complexes to the nucleus
CCNA:CDK2 [cytosol] -> CCNA:CDK2 [nucleoplasm]
PMID: 11907280
Next: step 3, step 9, step 5

Step 3: Phosphorylation of Cyclin A:Cdk2 at Tyr 15
ATP + CCNA:CDK2 -> CCNA:p-Y15-CDK2 + ADP
Takes place in: nucleoplasm
Catalyst: WEE1, protein tyrosine kinase activity (EC 2.7.10.2)
Activators (+): CABLES1
Where:
  CCNA:p-Y15-CDK2 = complex of p-Y15-CDK2, CCNA
  p-Y15-CDK2: with O4'-phospho-L-tyrosine at 15
PMID: 11585773, 1396589
Next: step 4

Step 4: Cdc25A mediated dephosphorylation of Cyclin A:phospho-Cdk2
CCNA:p-Y15-CDK2 + H2O -> Pi + CCNA:CDK2
Takes place in: nucleoplasm
Catalyst: Cdc25 A/B, phosphoprotein phosphatase activity (EC 3.1.3.55)
Where:
  Cdc25 A/B = any of CDC25A, CDC25B
PMID: 10454565
Next: step 5

Step 5: CAK-mediated phosphorylation of Cyclin A:Cdk2
ATP + CCNA:CDK2 -> CCNA:p-T160-CDK2 + ADP
Takes place in: nucleoplasm
Catalyst: CAK, protein serine/threonine kinase activity (EC 2.7.11.-)
Where:
  CCNA:p-T160-CDK2 = complex of CCNA, p-T160-CDK2
  p-T160-CDK2: with O-phospho-L-threonine at 160
  CAK = complex of CCNH, MNAT1, CDK7
PMID: 7629134
Follows, from another pathway: Degradation of ubiquitinated p27/p21 by the 26S proteasome
Next: step 10, step 6
Leads on, in another pathway, to: Association of Cyclin A:Cdk2 with Cdh1; CDKN1A (p21) prevents association of Cyclin A:Cdk2 with Cdh1

Step 6: Phosphorylation of proteins involved in the G1/S transition by Cyclin A:Cdk2
FZR1,p-S795-RB1 + ATP -> p-FZR1,p-RB1 + ADP
Takes place in: nucleoplasm
Catalyst: CCNA:p-T160-CDK2, cyclin-dependent protein serine/threonine kinase activity (EC 2.7.11.22)
Where:
  FZR1,p-S795-RB1 = any of FZR1, phospho-RB1 {O-phospho-L-serine at 795}
  p-FZR1,p-RB1 = any of p-FZR1, phospho-RB1 {O-phospho-L-serine at 795, O-phospho-L-serine at 230, O-phospho-L-serine at 249, O-phospho-L-threonine at 252, O-phospho-L-serine at 608, O-phospho-L-serine at 612, O-phospho-L-serine at 780, O-phospho-L-serine at 788, O-phospho-L-serine at 807, O-phospho-L-serine at 811, O-phospho-L-threonine at 356, O-phospho-L-threonine at 373, O-phospho-L-threonine at 821, O-phospho-L-threonine at 826}
  p-FZR1: with phosphorylated residue
PMID: 16582612, 10323868, 10375532, 12730199

Step 7: Translocation of p27 to the nucleoplasm
CDKN1B [cytosol] -> CDKN1B [nucleoplasm]
PMID: 9632134
Next: step 9
Leads on, in another pathway, to: Inactivation of Cyclin E:Cdk2 complexes by p27/p21

Step 8: Translocation of p21 to the nucleus
CDKN1A [cytosol] -> CDKN1A [nucleoplasm]
PMID: 9632134
Next: step 9
Leads on, in another pathway, to: Inactivation of Cyclin E:Cdk2 complexes by p27/p21

Step 9: Inactivation of Cyclin A:Cdk2 complexes by p27/p21
CCNA:CDK2 + p21,p27 -> Cyclin A:Cdk2:p21/p27 complex
Takes place in: nucleoplasm
Catalyst: p21,p27, cyclin-dependent protein serine/threonine kinase inhibitor activity
Where:
  p21,p27 = any of CDKN1A, CDKN1B
  Cyclin A:Cdk2:p21/p27 complex = complex of CCNA:CDK2, p21,p27
PMID: 8242751, 10323868, 7624798
Next: step 10
Leads on, in another pathway, to: Cyclin E/A:Cdk2-mediated phosphorylation of p27/p21; CDKN1A (p21) prevents association of Cyclin A:Cdk2 with Cdh1

Step 10: Cyclin A:Cdk2 mediated phosphorylation of p27/p21
ATP + Cyclin A:Cdk2:p21/p27 complex -> Cyclin A:Cdk2:phospho-p27/p21 complex + ADP
Takes place in: nucleoplasm
Catalyst: Cyclin A:Cdk2:p21/p27 complex, cyclin-dependent protein serine/threonine kinase activity (EC 2.7.11.22)
Where:
  Cyclin A:Cdk2:phospho-p27/p21 complex = complex of phospho-p27/p21, CCNA:CDK2
  phospho-p27/p21 = any of phospho-CDKN1B {O-phospho-L-threonine at 187}, phospho-CDKN1A {O-phospho-L-serine at 130}
PMID: 11231585, 10323868

Participating genes (sub-pathways included) (58): ADRM1, CABLES1, CCNA1, CCNA2, CCND1, CCNE1, CCNE2, CCNH, CDC25A, CDC25B, CDK2, CDK4, CDK7, CDKN1A, CDKN1B, CKS1B, CUL1, FZR1, MNAT1, PSMA1, PSMA2, PSMA3, PSMA4, PSMA5, PSMA6, PSMA7, PSMB1, PSMB2, PSMB3, PSMB4, PSMB5, PSMB6, PSMB7, PSMC1, PSMC2, PSMC3, PSMC4, PSMC5, PSMC6, PSMD1, PSMD11, PSMD12, PSMD13, PSMD14, PSMD2, PSMD3, PSMD6, PSMD7, PSMD8, PTK6, RB1, RPS27A, SKP1, SKP2, UBA52, UBB, UBC, WEE1

Name of the pathway: Cyclin A:Cdk2-associated events at S phase entry
Reactome R-BTA-69656; GO: positive regulation of DNA replication (GO:0045740)

Parent pathway: S Phase
Sub-pathways:
- SCF(Skp2)-mediated degradation of p27/p21

PMID: 7629134, 15014502, 11231585, 10454565, 1396589, 11907280